A KEGG organism pathway
Organism: Hymenobacter busanensis (Prokaryotes > Bacteria > Bacteroidota > Hymenobacter)
The steps and any description are KEGG's general ones. This genome's genes are matched to them by orthology.
Only part of this genome's gene assignments is listed here.

## Genes
* GUY19_01075: NADP-dependent isocitrate dehydrogenase [K00031; EC 1.1.1.42]
* GUY19_04055: hydroxymethylglutaryl-CoA lyase [K01640; EC 4.1.3.4]
* GUY19_16050: AMP-binding protein [K01897; EC 6.2.1.3]
* GUY19_03125: catalase [K03781; EC 1.11.1.6]

Name of this pathway: Peroxisome - Hymenobacter busanensis
KEGG pathway hbn04146
Class: Cellular Processes > Transport and catabolism

Peroxisomes are essential organelles that play a key role in redox signalling and lipid homeostasis. They contribute to many crucial metabolic processes such as fatty acid oxidation, biosynthesis of ether lipids and free radical detoxification. The biogenesis of peroxisomes starts with the early peroxins PEX3, PEX16 and PEX19 and proceeds via several steps. The import of membrane proteins into peroxisomes needs PEX19 for recognition, targeting and insertion via docking at PEX3. Matrix proteins in the cytosol are recognized by peroxisomal targeting signals (PTS) and transported to the docking complex at the peroxisomal membrane. Peroxisomes' deficiencies lead to severe and often fatal inherited peroxisomal disorders (PD). PDs are usually classified in two groups. The first group is disorders of peroxisome biogenesis which include Zellweger syndrome, and the second group is single peroxisomal enzyme deficiencies.
